A KEGG organism pathway
Organism: Methanosphaerula palustris (Prokaryotes > Archaea > Methanobacteriota > Methanosphaerula)
The steps and any description are KEGG's general ones. This genome's genes are matched to them by orthology.

Genes
- Mpal_1023: preprotein translocase subunit SecD [K03072]
- Mpal_1022: preprotein translocase subunit SecF [K03074]
- Mpal_0465: preprotein translocase subunit SecY [K03076]
- Mpal_0544: GTP-binding signal recognition particle SRP54 G-domain protein [K03106; EC 3.6.5.4]
- Mpal_0543: fused signal recognition particle receptor [K03110]

Name of this pathway: Bacterial secretion system - Methanosphaerula palustris
KEGG pathway mpl03070
Class: Environmental Information Processing > Membrane transport
